(R)-pantothenate biosynthesis in Fusarium gaditjirri

Class: Cofactor biosynthesis. Proteins placed by automatic annotation (unreviewed entries).

Sub-pathway: (R)-pantoate from 3-methyl-2-oxobutanoate
Step 1 of 2: 3-methyl-2-oxobutanoate hydroxymethyltransferase (EC 2.1.2.11). Genes: FGADI_8362 (A0A8H4T2P0)
  (6R)-5,10-methylene-5,6,7,8-tetrahydrofolate + 3-methyl-2-oxobutanoate + H2O = 2-dehydropantoate + (6S)-5,6,7,8-tetrahydrofolate [RHEA:11824]

Sub-pathway: (R)-pantothenate from (R)-pantoate and beta-alanine
Step 1 of 1: pantoate--beta-alanine ligase (AMP-forming) (EC 6.3.2.1). Genes: FGADI_3975 (A0A8H4X057)
  (R)-pantoate + beta-alanine + ATP = (R)-pantothenate + AMP + diphosphate + H(+) [RHEA:10912]
